DNA damage response > nucleotide excision repair (NER) > transcription-coupled nucleotide excision repair (TC-NER) > DNA repair factor (UVSSA)
Brassica oleracea, MapMan bin assignment (PLAZA 5.0)

Identifier: 14.6.2.4
Parent bin: DNA damage response > nucleotide excision repair (NER) > transcription-coupled nucleotide excision repair (TC-NER)

Genes assigned to this bin (1):
- BolC6t37959H
